CMP-3-deoxy-D-manno-octulosonate biosynthesis in Myroides phaeus

Class: Nucleotide-sugar biosynthesis. Proteins placed by automatic annotation (unreviewed entries).

Sub-pathway: CMP-3-deoxy-D-manno-octulosonate from 3-deoxy-D-manno-octulosonate and CTP
Step 1 of 1: 3-deoxy-manno-octulosonate cytidylyltransferase (EC 2.7.7.38). Genes: kdsB (SAMN05421818_10642, A0A1G8D7V4)
  3-deoxy-alpha-D-manno-oct-2-ulosonate + CTP = CMP-3-deoxy-beta-D-manno-octulosonate + diphosphate [RHEA:23448]
